L-valine biosynthesis in Panaeolus cyanescens

Class: Amino-acid biosynthesis. Proteins placed by automatic annotation (unreviewed entries).

Sub-pathway: L-valine from pyruvate
Step 1 of 4: acetolactate synthase (EC 2.2.1.6). Genes: CVT24_006857 (A0A409WBZ7)
  2 pyruvate + H(+) = (2S)-2-acetolactate + CO2 [RHEA:25249]
Step 2 of 4: ketol-acid reductoisomerase (NADP(+)) (EC 1.1.1.86); ketol-acid reductoisomerase [NAD(P)(+)] (EC 1.1.1.383). Genes: CVT24_009336 (A0A409Y7V8)
  (2R)-2,3-dihydroxy-3-methylbutanoate + NADP(+) = (2S)-2-acetolactate + NADPH + H(+) [RHEA:22068]
  (2R,3R)-2,3-dihydroxy-3-methylpentanoate + NADP(+) = (S)-2-ethyl-2-hydroxy-3-oxobutanoate + NADPH + H(+) [RHEA:13493]
Step 3 of 4: dihydroxy-acid dehydratase (EC 4.2.1.9). Genes: CVT24_003331 (A0A409Y752), CVT24_012124 (A0A409YYR2)
  (2R)-2,3-dihydroxy-3-methylbutanoate = 3-methyl-2-oxobutanoate + H2O [RHEA:24809]
  (2R,3R)-2,3-dihydroxy-3-methylpentanoate = (S)-3-methyl-2-oxopentanoate + H2O [RHEA:27694]

Not placed at a step:
Other members. Genes: CVT24_009715 (A0A409Y9D5)
